Pyridoxal 5'-phosphate biosynthesis

Organism: Trifolium pratense
Source: Plant Reactome R-TPR-1119594; GO: pyridoxal 5'-phosphate biosynthetic process (GO:0042823)

Inferred computationally, by protein orthology, from the curated rice pathway; names of forms and residue numbers follow that pathway's proteins.

Part of: Cofactor biosyntheses

Steps (the source gives no order):

1. 1-deoxy-D-xylulose-5-phosphate synthase
Reaction: D-glyceraldehyde-3-phosphate + PYR -> 1-deoxy-D-xylulose 5-phosphate + CO2
Location: cytosol
Enzyme or catalyst: 1-deoxy-D-xylulose-5-phosphate synthase, 1-deoxy-D-xylulose-5-phosphate synthase activity (EC 2.2.1.7)
Where:
  D-glyceraldehyde-3-phosphate = glyceraldehyde 3-phosphate
  PYR = pyruvate
  1-deoxy-D-xylulose-5-phosphate synthase = any of Homologues of transketolase (LOC_OS05G33840.1), Tp57577_TGAC_v2_gene28555
  Homologues of transketolase (LOC_OS05G33840.1) = any of LOC123920673, Tp57577_TGAC_v2_gene1504
Leads on, in another pathway, to: 2-C-methyl-D-erythritol-4-phosphate+NADP+->1-deoxy-D-xylulose 5-phosphate+NADPH (in Methylerythritol phosphate pathway)

2. pyridoxal 5'-phosphate synthase
Reaction: PDXP + O2 -> H2O2 + PXLP
Location: cytosol
Enzyme or catalyst: pyridoxal 5'-phosphate synthase, pyridoxamine phosphate oxidase activity (EC 1.4.3.5)
Where:
  PDXP = pyridoxine 5'-phosphate
  PXLP = pyridoxal 5'-phosphate(2-)
  pyridoxal 5'-phosphate synthase = any of LOC123885626, Tp57577_TGAC_v2_gene24561, LOC123914003

Members (6): LOC123885626, LOC123914003, LOC123920673, Tp57577_TGAC_v2_gene1504, Tp57577_TGAC_v2_gene24561, Tp57577_TGAC_v2_gene28555